Organism: Chloropicon primus. Proteins placed by automatic annotation (unreviewed entries).

Sub-pathway: L-homoserine from L-aspartate
Step 1 of 3: aspartate kinase (EC 2.7.2.4). Genes: A3770_18p81220 (A0A5B8N1M9)
  L-aspartate + ATP = 4-phospho-L-aspartate + ADP [RHEA:23776]
Step 1 of 3: aspartate kinase (EC 2.7.2.4); homoserine dehydrogenase (EC 1.1.1.3). Genes: A3770_04p34950 (A0A5B8MKJ4), A3770_12p65000 (A0A5B8MWN4)
  L-aspartate + ATP = 4-phospho-L-aspartate + ADP [RHEA:23776]
  L-homoserine + NADP(+) = L-aspartate 4-semialdehyde + NADPH + H(+) [RHEA:15761]
Step 2 of 3: aspartate-semialdehyde dehydrogenase (EC 1.2.1.11). Genes: A3770_05p35510 (A0A5B8MKQ2)
  L-aspartate 4-semialdehyde + phosphate + NADP(+) = 4-phospho-L-aspartate + NADPH + H(+) [RHEA:24284]

Not placed at a step:
Other members. Genes: A3770_01p07160 (A0A5B8MCG0)

Pathway: L-methionine biosynthesis via de novo pathway (amino-acid biosynthesis) in Chloropicon primus.
